Lipoprotein biosynthesis (diacylglyceryl transfer) in Paenibacillus rhizovicinus

Class: Protein modification. Proteins placed by automatic annotation (unreviewed entries).

Member: phosphatidylglycerol--prolipoprotein diacylglyceryl transferase (EC 2.5.1.145). Genes: lgt (GZH47_09870, A0A6C0NYB8), lgt (GZH47_14835, A0A6C0P159)
  L-cysteinyl-[prolipoprotein] + a 1,2-diacyl-sn-glycero-3-phospho-(1'-sn-glycerol) = an S-1,2-diacyl-sn-glyceryl-L-cysteinyl-[prolipoprotein] + sn-glycerol 1-phosphate + H(+) [RHEA:56712]
